Gene set: KEGG_26S_PROTEASOME_REGULATORY_SUBUNIT_N3
Species: Populus trichocarpa
Database: PlantGSEA
Description: 26S proteasome regulatory subunit N3

Genes (2):
Potri.004G176600, Potri.009G136900
